Pathway: Novobiocin biosynthesis - Vibrio ostreae
KEGG pathway vos00401
Organism: Vibrio ostreae (Prokaryotes > Bacteria > other Gammaproteobacteria > Vibrio)
Projected from a reference pathway through KEGG orthologs, so not all of it need apply to this organism.
Only part of this genome's gene assignments is listed here.
Class: Metabolism > Biosynthesis of other secondary metabolites

[Reactions]
* Prephenate => 3-(4-Hydroxyphenyl)pyruvate. Prephenate + NAD+ <=> 3-(4-Hydroxyphenyl)pyruvate + CO2 + NADH + H+ (R01728, EC 1.3.1.12). Catalysed by chorismate mutase / prephenate dehydrogenase: tyrA (KNV97_06270), tyrA (KNV97_21685).
